RNA degradation - Pseudomonas stagnisoli
KEGG pathway pstp03018
Organism: Pseudomonas stagnisoli (Prokaryotes > Bacteria > other Gammaproteobacteria > Pseudomonas)
Projected from a reference pathway through KEGG orthologs, so not all of it need apply to this organism.
Only part of this genome's gene assignments is listed here.
Class: Genetic Information Processing > Folding, sorting and degradation

The correct processing, quality control and turnover of cellular RNA molecules are critical to many aspects in the expression of genetic information. In eukaryotes, two major pathways of mRNA decay exist and both pathways are initiated by poly(A) shortening of the mRNA. In the 5' to 3' pathway, this is followed by decapping which then permits the 5' to 3' exonucleolytic degradation of transcripts. In the 3' to 5' pathway, the exosome, a large multisubunit complex, plays a key role. The exosome exists in archaeal cells, too. In bacteria, endoribonuclease E, a key enzyme involved in RNA decay and processing, organizes a protein complex called degradosome. RNase E or R interacts with the phosphate-dependent exoribonuclease polynucleotide phosphorylase, DEAD-box helicases, and additional factors in the RNA-degrading complex.

## Genes
* ppk1 (ACOAPY_02270): polyphosphate kinase [K00937; EC 2.7.4.1]
* rho (ACOAPY_20125): transcription termination factor Rho [K03628]
* rhlB (ACOAPY_05665): ATP-dependent RNA helicase RhlB [K03732; EC 5.6.2.7]
* groL (ACOAPY_05215): chaperonin GroEL [K04077; EC 5.6.1.7]
